Alpha-ribazole biosynthesis in Mediterraneibacter catenae

Class: Nucleoside biosynthesis. Proteins placed by automatic annotation (unreviewed entries).

Sub-pathway: alpha-ribazole from 5,6-dimethylbenzimidazole
Step 1 of 2: nicotinate-nucleotide--dimethylbenzimidazole phosphoribosyltransferase (EC 2.4.2.21). Genes: cobT (FNY66_12685, A0A5M9HVL3)
  5,6-dimethylbenzimidazole + nicotinate beta-D-ribonucleotide = alpha-ribazole 5'-phosphate + nicotinate + H(+) [RHEA:11196]
